A KEGG organism pathway
Organism: Bubalus kerabau (carabao) (Eukaryotes > Animals > Mammals > Artiodactyla)
Derived from the reference map by orthology, which does not show that the pathway is active here.
Only part of this genome's gene assignments is listed here.

Reaction sequence 1
Step 1: Ammonia => Carbamoyl phosphate. 2 ATP + Ammonia + CO2 + H2O <=> 2 ADP + Orthophosphate + Carbamoyl phosphate (R00149, EC 6.3.4.16). Catalysed by carbamoyl-phosphate synthase (ammonia): CPS1 (129647317).
Step 2: Carbamoyl phosphate + L-Ornithine => L-Citrulline. Carbamoyl phosphate + L-Ornithine <=> Orthophosphate + L-Citrulline (R01398, EC 2.1.3.3). Catalysed by ornithine carbamoyltransferase: OTC (129639773).
Step 3: L-Citrulline + L-Aspartate => N-(L-Arginino)succinate. ATP + L-Citrulline + L-Aspartate <=> AMP + Diphosphate + N-(L-Arginino)succinate (R01954, EC 6.3.4.5). Catalysed by argininosuccinate synthase: ASS1 (129623655).
Step 4: N-(L-Arginino)succinate => L-Arginine + Fumarate. N-(L-Arginino)succinate <=> Fumarate + L-Arginine (R01086, EC 4.3.2.1). Catalysed by argininosuccinate lyase: ASL (129638183).
Step 5: L-Arginine => L-Ornithine + Urea. L-Arginine + H2O <=> L-Ornithine + Urea (R00551, EC 3.5.3.1). Catalysed by arginase: ARG1 (129620018), ARG2 (129621702).

Reaction sequence 2 (genes listed for only part of it)
Step 1: Ammonia => L-Glutamine. ATP + L-Glutamate + Ammonia <=> ADP + Orthophosphate + L-Glutamine (R00253, EC 6.3.1.2). Catalysed by glutamine synthetase: GLUL (129653322).
Step 2: L-Glutamine => Carbamoyl phosphate. 2 ATP + L-Glutamine + HCO3- + H2O <=> 2 ADP + Orthophosphate + L-Glutamate + Carbamoyl phosphate (R00575, EC 6.3.5.5). Catalysed by carbamoyl-phosphate synthase / aspartate carbamoyltransferase / dihydroorotase: CAD (129623358).
Step 3: Carbamoyl phosphate => L-Citrulline. Reaction R01398 (OTC), as in step 2 of reaction sequence 1.
Step 4: L-Citrulline => N-(L-Arginino)succinate. Reaction R01954 (ASS1), as in step 3 of reaction sequence 1.
Step 5: N-(L-Arginino)succinate => L-Arginine. Reaction R01086 (ASL), as in step 4 of reaction sequence 1.
Step 6: L-Arginine => CO2 + Ammonia. Reaction R13308.

Further reactions
* L-Glutamate => N-Acetyl-L-glutamate. Acetyl-CoA + L-Glutamate <=> CoA + N-Acetyl-L-glutamate (R00259, EC 2.3.1.1). Catalysed by N-acetylglutamate synthase: NAGS (129648924).
* N-Acetylornithine => L-Ornithine. N-Acetylornithine + H2O <=> Acetate + L-Ornithine (R00669, EC 3.5.1.14). Catalysed by aminoacylase: ACY1 (129634926).
* L-Glutamate <=> Ammonia. L-Glutamate + NAD+ + H2O <=> 2-Oxoglutarate + Ammonia + NADH + H+ (R00243, EC 1.4.1.3). Catalysed by glutamate dehydrogenase (NAD(P)+): GLUD1 (129621609), 129636722.
* L-Glutamate <=> Ammonia. L-Glutamate + NADP+ + H2O <=> 2-Oxoglutarate + Ammonia + NADPH + H+ (R00248, EC 1.4.1.3). Catalysed by glutamate dehydrogenase (NAD(P)+): GLUD1, 129636722.
* L-Arginine <=> L-Citrulline. 2 L-Arginine + 4 Oxygen + 3 NADPH + 3 H+ <=> 2 Nitric oxide + 2 L-Citrulline + 3 NADP+ + 4 H2O (R00557, EC 1.14.13.39). Catalysed by nitric-oxide synthase, brain: NOS1 (129629829); nitric-oxide synthase, inducible: NOS2 (129651378); nitric-oxide synthase, endothelial: NOS3 (129659660).
* L-Glutamine => Ammonia. L-Glutamine + H2O <=> L-Glutamate + Ammonia (R00256, EC 3.5.1.2, 6.3.5.5). Catalysed by glutaminase: GLS (129646569), GLS2 (129650018); carbamoyl-phosphate synthase / aspartate carbamoyltransferase / dihydroorotase: CAD.
* 2-Oxoglutarate => L-Glutamate. L-Alanine + 2-Oxoglutarate <=> Pyruvate + L-Glutamate (R00258, EC 2.6.1.2). Catalysed by alanine transaminase: GPT (129626464), GPT2 (129631122).
* 2-Oxoglutarate => L-Glutamate. L-Aspartate + 2-Oxoglutarate <=> Oxaloacetate + L-Glutamate (R00355, EC 2.6.1.1). Catalysed by aspartate aminotransferase, cytoplasmic: GOT1 (129637086), GOT1L1 (129644603); aspartate aminotransferase, mitochondrial: GOT2 (129630956).

This pathway is Arginine biosynthesis - Bubalus kerabau (carabao).
KEGG pathway bke00220
Class: Metabolism > Amino acid metabolism

Modules complete in this genome
* Urea cycle (M00029)
* Arginine biosynthesis, ornithine => arginine (M00844)
